# Cellular respiration > oxidative phosphorylation > cytochrome c > CCM cytochrome c maturation system (system I) > apocytochrome-heme assembly complex > component CcmH

Organism: Salvia bowleyana
Source: MapMan bin assignment (PLAZA 5.0)

Genes assigned to this bin (1):
- SalBow2G2609

Identifier: 2.4.4.2.3.3
Parent bin: Cellular respiration > oxidative phosphorylation > cytochrome c > CCM cytochrome c maturation system (system I) > apocytochrome-heme assembly complex
